Organism: Setaria italica
Source: MapMan bin assignment (PLAZA 5.0)

Carotenes (9):
Seita.1G055200 Seita.2G077800 Seita.2G303000 Seita.3G304800 Seita.3G397800 Seita.4G288600 Seita.5G258300 Seita.8G158400 Seita.9G515900

Xanthophylls (10):
Seita.7G116400, Seita.9G559200, Seita.5G087500, Seita.7G067200, Seita.1G070400, Seita.9G204500, Seita.7G209000, Seita.1G367300, Seita.9G336100, Seita.7G116800

Apocarotenoids (4):
Seita.1G288400, Seita.2G174500, Seita.3G408300, Seita.4G062800

MapMan bin: Secondary metabolism > terpenoids > carotenoid biosynthesis
Identifier: 9.1.6
Parent bin: Secondary metabolism > terpenoids
Child terms with annotated genes: Secondary metabolism > terpenoids > carotenoid biosynthesis > carotenes (9); Secondary metabolism > terpenoids > carotenoid biosynthesis > xanthophylls (10); Secondary metabolism > terpenoids > carotenoid biosynthesis > apocarotenoids (4)
